Transport, extracellular in Rothia nasimurium PT 32
Subsystem of EMBL GEMs Rothia nasimurium PT 32, a genome-scale metabolic model of Rothia nasimurium PT 32. It holds 48 reactions and 39 genes.
The model file names no subsystems; reactions are grouped by the subsystem or pathway that their identifiers have in BiGG, VMH, KEGG or MetaCyc, so a group may be only a fragment of its pathway.

reaction | equation | compartment | EC | gene rule | PMID
4 aminobutyrate reversible transport in via proton symport | 4-Aminobutanoate [extracellular space] + H+ [extracellular space] ⇌ 4-Aminobutanoate [cytosol] + H+ [cytosol] | several | - | WP_083090573.1 | -
Acetoacetate transport via proton symport | Acetoacetate [extracellular space] + H+ [extracellular space] ⇌ Acetoacetate [cytosol] + H+ [cytosol] | several | - | - | -
Acetaldehyde reversible transport | Acetaldehyde [extracellular space] ⇌ Acetaldehyde [cytosol] | several | - | none (spontaneous) | -
N-acetyl-D-mannosamine transport via PTS | Phosphoenolpyruvate [cytosol] + N-Acetyl-D-mannosamine [extracellular space] → N-Acetyl-D-mannosamine 6-phosphate [cytosol] + Pyruvate [cytosol] | several | - | WP_068169273.1 and WP_083090925.1 and WP_083090926.1 and WP_083090927.1 and WP_083092064.1 | -
L alanine reversible transport via proton symport | L-Alanine [extracellular space] + H+ [extracellular space] ⇌ L-Alanine [cytosol] + H+ [cytosol] | several | - | WP_083090498.1 or WP_083090500.1 or WP_083091656.1 or WP_083092355.1 | -
Alanine-Sodium symporter | L-Alanine [extracellular space] + Sodium [extracellular space] → L-Alanine [cytosol] + Sodium [cytosol] | several | - | WP_083090500.1 | -
D arabinose reversible transport | D Arabinose [extracellular space] ⇌ D Arabinose [cytosol] | several | - | - | -
L arganine reversible transport via proton symport | L-Arginine [extracellular space] + H+ [extracellular space] → L-Arginine [cytosol] + H+ [cytosol] | several | - | WP_083091989.1 | -
ARGtiDF | L-Arginine [extracellular space] ⇌ L-Arginine [cytosol] | several | - | WP_083091183.1 | -
CAATPS | ATP [cytosol] + 2 Calcium [cytosol] + H2O [cytosol] → ADP [cytosol] + Phosphate [cytosol] + 2 Calcium [extracellular space] + H+ [extracellular space] | several | - | WP_083092733.1 | -
Choline transport via proton symport | Choline [extracellular space] + H+ [extracellular space] ⇌ Choline [cytosol] + H+ [cytosol] | several | - | WP_083092974.1 | -
CO2 transporter via diffusion | CO2 [extracellular space] ⇌ CO2 [cytosol] | several | - | none (spontaneous) | -
D lactate transport via proton symport | H+ [extracellular space] + D-Lactate [extracellular space] ⇌ H+ [cytosol] + D-Lactate [cytosol] | several | - | WP_083092004.1 | -
Ethanolamine transport via diffusion  extracellular | Ethanolamine [extracellular space] ⇌ Ethanolamine [cytosol] | several | - | - | -
Fructose transport via PEP:Pyr PTS (f6p generating) | Phosphoenolpyruvate [cytosol] + D-Fructose [extracellular space] → D-Fructose 6-phosphate [cytosol] + Pyruvate [cytosol] | several | - | WP_068169273.1 and WP_083090925.1 and WP_083090926.1 and WP_083090927.1 and WP_083092064.1 | -
D-glucose transport in via proton symport | D-Glucose [extracellular space] + H+ [extracellular space] → D-Glucose [cytosol] + H+ [cytosol] | several | - | WP_083092965.1 | -
Glyceraldehyde facilitated diffusion | D-Glyceraldehyde [extracellular space] ⇌ D-Glyceraldehyde [cytosol] | several | - | WP_083090915.1 | -
Glycolate transport via proton symport, reversible | Glycolate [extracellular space] + H+ [extracellular space] ⇌ Glycolate [cytosol] + H+ [cytosol] | several | - | WP_083091565.1 or WP_083092004.1 | -
Glycerol transport via channel | Glycerol [cytosol] ⇌ Glycerol [extracellular space] | several | - | WP_083090915.1 | -
Glycine reversible transport via proton symport | Glycine [extracellular space] + H+ [extracellular space] ⇌ Glycine [cytosol] + H+ [cytosol] | several | - | WP_083090498.1 or WP_083090500.1 or WP_083090955.1 | -
Guanine reversible transport via proton symport | Guanine [extracellular space] + H+ [extracellular space] → Guanine [cytosol] + H+ [cytosol] | several | - | WP_083090621.1 | -
H2O transport via diffusion | H2O [extracellular space] ⇌ H2O [cytosol] | several | - | none (spontaneous) | -
H2St | Hydrogen sulfide [extracellular space] ⇌ Hydrogen sulfide [cytosol] | several | - | none (spontaneous) | -
Hypoxanthine reversible transport via proton symport | H+ [extracellular space] + Hypoxanthine [extracellular space] → H+ [cytosol] + Hypoxanthine [cytosol] | several | - | WP_083090621.1 | -
Potassium reversible transport  via proton symport | H+ [extracellular space] + Potassium [extracellular space] → H+ [cytosol] + Potassium [cytosol] | several | - | WP_083091964.1 or (WP_083091963.1 and WP_083091964.1) | -
L lactate reversible transport via proton symport | H+ [extracellular space] + L-Lactate [extracellular space] ⇌ H+ [cytosol] + L-Lactate [cytosol] | several | - | WP_083091565.1 or WP_083092004.1 | -
L lysine reversible transport via proton symport | H+ [extracellular space] + L-Lysine [extracellular space] → H+ [cytosol] + L-Lysine [cytosol] | several | - | WP_083090659.1 | -
LYStiDF | L-Lysine [extracellular space] ⇌ L-Lysine [cytosol] | several | - | WP_083091183.1 | -
Sodium proton antiporter  HNA is 11 | Sodium [cytosol] + H+ [extracellular space] → H+ [cytosol] + Sodium [extracellular space] | several | - | WP_083090590.1 or WP_083090593.1 or WP_083090594.1 or WP_083090595.1 or WP_083092357.1 | -
Sodium proton antiporter (H:NA is 1.5) | 2 Sodium [cytosol] + 3 H+ [extracellular space] → 3 H+ [cytosol] + 2 Sodium [extracellular space] | several | - | WP_083091621.1 | -
Ammonia reversible transport | Ammonium [extracellular space] ⇌ Ammonium [cytosol] | several | - | WP_083091255.1 (can also be spontaneous) | -
NMN permease | NMN [extracellular space] → NMN [cytosol] | several | - | WP_083090960.1 | -
NO transport (diffusion) | Nitric oxide [extracellular space] ⇌ Nitric oxide [cytosol] | several | - | - | -
O2 transport  diffusion | O2 [extracellular space] ⇌ O2 [cytosol] | several | - | none (spontaneous) | -
Phosphate reversible transport via symport | H+ [extracellular space] + Phosphate [extracellular space] ⇌ H+ [cytosol] + Phosphate [cytosol] | several | - | WP_083090584.1 or WP_083092142.1 | -
Pantothenate reversible transport via proton symport | H+ [extracellular space] + (R)-Pantothenate [extracellular space] ⇌ H+ [cytosol] + (R)-Pantothenate [cytosol] | several | - | WP_083093480.1 | -
L proline reversible transport via proton symport | H+ [extracellular space] + L-Proline [extracellular space] ⇌ H+ [cytosol] + L-Proline [cytosol] | several | - | WP_083090789.1 or WP_083090955.1 or WP_083091699.1 or WP_083092495.1 | -
Na+/Proline-L symporter | Sodium [extracellular space] + L-Proline [extracellular space] → Sodium [cytosol] + L-Proline [cytosol] | several | - | WP_083090789.1 | -
SO4t4 2 | 2 Sodium [extracellular space] + Sulfate [extracellular space] → 2 Sodium [cytosol] + Sulfate [cytosol] | several | - | - | -
Spermidine transport out via proton antiport | Spermidine [cytosol] + H+ [extracellular space] → H+ [cytosol] + Spermidine [extracellular space] | several | - | WP_083091257.1 | -
Succinate transport via proton symport | H+ [extracellular space] + Succinate [extracellular space] ⇌ H+ [cytosol] + Succinate [cytosol] | several | - | WP_083092335.1 | -
Thiamine transport in via proton symport | H+ [extracellular space] + Thiamin [extracellular space] → H+ [cytosol] + Thiamin [cytosol] | several | - | - | -
Urea transport via facilitate diffusion | Urea [extracellular space] ⇌ Urea [cytosol] | several | - | WP_083090915.1 | -
Xanthosine transport in via proton symport | H+ [extracellular space] + Xanthosine [extracellular space] ⇌ H+ [cytosol] + Xanthosine [cytosol] | several | - | - | -
Alpha ketoglutaratemalate transporter | 2-Oxoglutarate [cytosol] + L-Malate [extracellular space] ⇌ L-Malate [cytosol] + 2-Oxoglutarate [extracellular space] | several | - | WP_083092335.1 | -
2 oxoglutarate reversible transport via symport | 2-Oxoglutarate [extracellular space] + H+ [extracellular space] ⇌ 2-Oxoglutarate [cytosol] + H+ [cytosol] | several | - | WP_083091699.1 or WP_083092335.1 | -
Ornithine transport via diffusion | Ornithine [extracellular space] ⇌ Ornithine [cytosol] | several | - | WP_083091183.1 | -
Putrescine/ornithine antiporter | Ornithine [cytosol] + Putrescine [extracellular space] ⇌ Putrescine [cytosol] + Ornithine [extracellular space] | several | - | - | -

Genes: WP_083090573.1, WP_068169273.1, WP_083090925.1, WP_083090926.1, WP_083090927.1, WP_083092064.1, WP_083092335.1, WP_083091699.1, WP_083090498.1, WP_083090500.1, WP_083091656.1, WP_083092355.1, WP_083091989.1, WP_083091183.1, WP_083092733.1, WP_083092974.1, WP_083092004.1, WP_083092965.1, WP_083090915.1, WP_083091565.1, WP_083090955.1, WP_083090621.1, WP_083091964.1, WP_083091963.1, WP_083090659.1, WP_083090590.1, WP_083090593.1, WP_083090594.1, WP_083090595.1, WP_083092357.1, WP_083091621.1, WP_083091255.1, WP_083090960.1, WP_083090584.1, WP_083092142.1, WP_083093480.1, WP_083090789.1, WP_083092495.1, WP_083091257.1